MapMan bin: Amino acid metabolism > degradation > branched-chain amino acid > leucine > methylcrotonoyl-CoA carboxylase heterodimer
Species: Chara braunii
Database: MapMan bin assignment (PLAZA 5.0)
Identifier: 4.2.7.5.1
Parent bin: Amino acid metabolism > degradation > branched-chain amino acid > leucine
Child terms with annotated genes: Amino acid metabolism > degradation > branched-chain amino acid > leucine > methylcrotonoyl-CoA carboxylase heterodimer > subunit beta (1)

Amino acid metabolism > degradation > branched-chain amino acid > leucine > methylcrotonoyl-CoA carboxylase heterodimer > subunit beta (1):
CBR_g54985
